One subsystem of EMBL GEMs Celeribacter indicus P73, a genome-scale metabolic model of Celeribacter indicus P73: 3 reactions and 2 genes.
The model file names no subsystems; reactions are grouped by the subsystem or pathway that their identifiers have in BiGG, VMH, KEGG or MetaCyc, so a group may be only a fragment of its pathway.

1. L-2,3,4,5-tetrahydrodipicolinate N2-acetyltransferase, EC 2.3.1.89
   Acetyl-CoA + H2O + 2,3,4,5-Tetrahydrodipicolinate → CoA + N-Acetyl-L-2-amino-6-oxopimelate  (cytosol)
   Genes: WP_043868577.1

2. E N-acetyl-L,L-diaminopimelate aminotransferase, EC 2.6.1.-
   L-Glutamate + N-Acetyl-L-2-amino-6-oxopimelate ⇌ 2-Oxoglutarate + N6-Acetyl-LL-2,6-diaminoheptanedioate  (cytosol)
   Genes: WP_043868621.1

3. N-acetyl-L,L-diaminopimelate deacetylase, EC 3.5.1.47
   H2O + N6-Acetyl-LL-2,6-diaminoheptanedioate ⇌ LL-2,6-Diaminoheptanedioate + Acetate  (cytosol)

Subsystem: Lysine biosynthesis